EMBL GEMs Lactobacillus malefermentans DSM 5705 KCTC 3548: Nucleotide Metabolism
Organism: Lactobacillus malefermentans DSM 5705 KCTC 3548
3 reactions and 3 genes.
The model file names no subsystems; reactions are grouped by the subsystem or pathway that their identifiers have in BiGG, VMH, KEGG or MetaCyc, so a group may be only a fragment of its pathway.

- AMP + Inorganic triphosphate <=> ADP + Diphosphate in the cytosol. Adenylate kinase (Inorganic triphosphate) (EC 2.7.4.3), encoded by WP_010619610.1.
- CMP + H+ + H2O => Ammonium + UMP in the cytosol. CMP deaminase (EC 3.5.4.12), encoded by WP_010620056.1.
- ATP + Ammonium + UTP => ADP + CTP + 2 H+ + Phosphate in the cytosol. CTP synthase  NH3 (EC 6.3.4.2), encoded by WP_010620771.1.